Gut microbiome atlas model msp_0300, a genome-scale metabolic model of unclassified Prevotellaceae (metagenomic species pangenome msp_0300): subsystems with one or two reactions
The model file names no subsystems; reactions are grouped by the subsystem or pathway that their identifiers have in BiGG, VMH, KEGG or MetaCyc, so a group may be only a fragment of its pathway.

(aminomethyl)phosphonate degradation
- H2O + PPi -> 2 Phosphate + 2 H+ in the cytosol. Pyrophosphate phosphohydrolase (EC 3.6.1.1), no gene assigned.

pyruvate fermentation to acetate and lactate I
- NAD + CoA + Pyruvate -> NADH + CO2 + Acetyl-CoA in the cytosol. pyruvate:NAD+ 2-oxidoreductase (CoA-acetylating) (EC 1.2.4.1, 1.8.1.4, 2.3.1.12, 1.2.1.51), no gene assigned.

Taurine and hypotaurine metabolism
- Phosphate + Acetyl-CoA + H+ <-> CoA + Acetylphosphate in the cytosol. Acetyl-CoA:orthophosphate acetyltransferase (EC 2.3.1.8), no gene assigned.
- ADP + Acetylphosphate -> ATP + Acetate + H+ in the cytosol. ATP:acetate phosphotransferase (EC 2.7.2.1, 2.7.2.15), no gene assigned.

superoxide radicals degradation
- 2 O2- -> O2 + H2O2 in the cytosol. Superoxide:superoxide oxidoreductase (EC 1.15.1.1), no gene assigned.

glucose and glucose-1-phosphate degradation
- H2O + Glucose-1-phosphate -> Phosphate + D-Glucose + H+ in the cytosol. D-Glucose-1-phosphate phosphohydrolase (EC 3.1.3.10), no gene assigned.

D-Alanine metabolism
- L-Alanine <-> D-Alanine in the cytosol. L-Alanine racemase (EC 5.1.1.1), no gene assigned.
- ATP + 2 D-Alanine -> ADP + Phosphate + H+ + Ala-Ala in the cytosol. D-AlanineD-Alanine ligase (ADP-forming) (EC 6.3.2.4), no gene assigned.

superpathway of chorismate metabolism
- H2O + GTP -> Formate + H+ + 7,8-Dihydroneopterin 3'-triphosphate in the cytosol. GTP 7,8-8,9-dihydrolase (EC 3.5.4.16), no gene assigned.

S-methyl-5-thio-alpha-D-ribose 1-phosphate degradation II
- MTTL + O-Acetyl-L-homoserine -> Acetate + L-Methionine + H+ in the cytosol. O-Acetyl-L-homoserine acetate-lyase (adding methanethiol) (EC 2.5.1.49, 4.2.99.10), no gene assigned.

sorbitol biosynthesis II
- D-Glucose + D-Fructose -> Gluconolactone + Sorbitol in the cytosol. D-Glucose:D-fructose oxidoreductase (EC 1.1.99.28), no gene assigned.

beta-alanine biosynthesis II
- ATP + CoA + H+ + Propionate -> PPi + AMP + Propionyl-CoA in the cytosol. Propanoate:CoA ligase (AMP-forming) (EC 6.2.1.17, 6.2.1.1), no gene assigned.

choline-O-sulfate degradation
- H2O + Choline sulfate -> Sulfate + H+ + Choline in the cytosol. Choline sulfate sulfohydrolase (EC 3.1.6.6), no gene assigned.

Carbon fixation in photosynthetic organisms
- D-fructose-6-phosphate + Glyceraldehyde3-phosphate <-> D-Xylulose5-phosphate + D-Erythrose4-phosphate in the cytosol. D-Fructose 6-phosphate:D-glyceraldehyde-3-phosphate glycolaldehyde (EC 2.2.1.1), no gene assigned.
- Sedoheptulose 1,7-bisphosphate <-> Glycerone-phosphate + D-Erythrose4-phosphate in the cytosol. Sedoheptulose 1,7-bisphosphate D-glyceraldehyde-3-phosphate-lyase (EC 4.1.2.13), no gene assigned.

Synthesis and degradation of ketone bodies
- HMG-CoA <-> Acetyl-CoA + Acetoacetate in the cytosol. (S)-3-Hydroxy-3-methylglutaryl-CoA acetoacetate-lyase (EC 4.1.3.4), no gene assigned.

superpathway of (Kdo)2-lipid A biosynthesis
- D-Arabinose5-phosphate <-> D-Ribulose5-phosphate in the cytosol. D-Arabinose-5-phosphate ketol-isomerase (EC 5.3.1.13), no gene assigned.

succinoglycan biosynthesis
- UDP-galactose + Undecaprenylphosphate <-> UMP + alpha-D-Galactosyl-diphosphoundecaprenol in the cytosol. UDP galactose:undecaprenyl-phosphate galactose phosphotransferase (EC 2.7.8.6), no gene assigned.

D-arabinose degradation II
- D-Arabinose <-> D-Ribulose in the cytosol. D-Arabinose ketol-isomerase (EC 5.3.1.3), no gene assigned.

sedoheptulose bisphosphate bypass
- ATP + Sedoheptulose7-phosphate -> ADP + Sedoheptulose 1,7-bisphosphate in the cytosol. ATP:Sedoheptulose 7-phosphate 1-phosphotransferase (EC 2.7.1.11), no gene assigned.

L-lysine biosynthesis I
- Pyruvate + L-Aspartate4-semialdehyde -> 2 H2O + H+ + Dihydrodipicolinate in the cytosol. L-Aspartate-4-semialdehyde hydro-lyase (adding pyruvate and (EC 4.2.1.52), no gene assigned.

Lysine degradation
- H2O + NAD + 4-Trimethylammoniobutanal -> NADH + 2 H+ + gamma-butyrobetaine in the cytosol. 4-Trimethylammoniobutanal:NAD+ 1-oxidoreductase (EC 1.2.1.3, 1.2.1.47), no gene assigned.
- Glycine + 4-Trimethylammoniobutanal <-> 3-Hydroxy-N6,N6,N6-trimethyl-L-lysine in the cytosol. 5,10-Methylenetetrahydrofolate:glycine hydroxymethyltransferase (EC 2.1.2.1, 4.1.2.-), no gene assigned.

superpathway of seleno-compound metabolism
- O-Acetyl-L-serine + Selenide <-> Acetate + H+ + Selenocysteine in the cytosol. O3-Acetyl-L-serine acetate-lyase (adding hydrogen sulfide) (EC 2.5.1.47), no gene assigned.

D-Arginine and D-ornithine metabolism
- H2O + NADP + 2,4-Diaminopentanoate <-> NADPH + NH3 + H+ + 2-Amino-4-oxopentanoate in the cytosol. D-threo-2,4-diaminopentanoate:NADP+ oxidoreductase(phosphorylating) (EC 1.2.1.12, 1.4.1.12), no gene assigned.

Steroid biosynthesis
- S-Adenosyl-L-methionine + Zymosterol -> S-Adenosyl-homocysteine + H+ + Fecosterol in the cytosol. S-Adenosyl-L-methionine:zymosterol C-methyltransferase (EC 2.1.1.41), no gene assigned.
- S-Adenosyl-L-methionine + Cycloartenol -> S-Adenosyl-homocysteine + H+ + 24-Methylenecycloartanol in the cytosol. rxn07312 (EC 2.1.1.41), no gene assigned.

lactose degradation II
- H2O + 3-Ketolactose -> beta-D-Glucose + 3-Keto-beta-D-galactose in the cytosol. 3-Ketolactose galactohydrolase (EC 3.2.1.23), no gene assigned.

Selenocompound metabolism
- ATP + Selenate <-> PPi + Adenylylselenate in the cytosol. ATP:sulfate adenylyltransferase (EC 2.7.7.4), no gene assigned.
- 3 NADPH + 3 H+ + Selenite -> 3 H2O + 3 NADP + Selenide in the cytosol. Hydrogen selenide:NADP+ oxidoreductase (EC 1.8.1.-), no gene assigned.

Phenylpropanoid biosynthesis
- H2O + beta-D-Glucosyl-2-coumarinate -> D-Glucose + 2-Coumarinate in the cytosol. beta-D-Glucosyl-2-coumarinate glucohydrolase (EC 3.2.1.21), no gene assigned.
- S-Adenosyl-L-methionine + 5-Hydroxyferuloyl-CoA <-> S-Adenosyl-homocysteine + H+ + Sinapoyl-CoA in the cytosol. S-adenosyl-L-methionine:caffeoyl-CoA 3-O-methyltransferase (EC 2.1.1.104), no gene assigned.

Polycyclic aromatic hydrocarbon degradation
- NAD + Phthalate-4,5-cis-dihydrodiol -> NADH + H+ + 4,5-Dihydroxyphthalate in the cytosol. cis-4,5-dihydroxycyclohexa-1(6),2-diene-1,2-dicarboxylate:NAD+ (EC 1.3.1.64), no gene assigned.

Styrene degradation
- H2O + Acrylamide -> NH3 + Acrylate in the cytosol. AMID5 (EC 3.5.1.4), no gene assigned.
- NH3 + PACT -> 2 H2O + H+ + Benzyl cyanide in the cytosol. phenylacetonitrile aminohydrolase (EC 3.5.5.1), no gene assigned.

poly(ribitol phosphate) wall teichoic acid biosynthesis I (B. subtilis)
- UDP-N-acetyl-D-mannosamine + Undecaprenyl diphospho N-acetyl-glucosamine <-> UDP + N-Acetyl-beta-D-mannosaminyl-1,4-N-acetyl-D- glucosaminyldiphosphoundecaprenol in the cytosol. UDP-N-acetyl-D-mannosamine:N-acetyl-beta-D- (EC 2.4.1.187), no gene assigned.

acetyl-CoA fermentation to butanoate II
- NADPH + H+ + Acetoacetyl-CoA -> NADP + 3-Hydroxybutanoyl-CoA in the cytosol. (S)-3-Hydroxybutanoyl-CoA:NADP+ oxidoreductase (EC 1.1.1.157), no gene assigned.

Aminobenzoate degradation
- H2O + Benzamide -> NH3 + Benzoate in the cytosol. Acylamide aminohydrolase (EC 3.5.1.4), no gene assigned.
- 2 H2O + Cyanobenzene <-> NH3 + Benzoate in the cytosol. Nitrile aminohydrolase (EC 3.5.5.1), no gene assigned.

Butirosin and neomycin biosynthesis
- NADH + FMN + H+ -> NAD + FMNH2 in the cytosol. FMNH2:NAD+ oxidoreductase (EC 1.5.1.29), no gene assigned.
- NADPH + FMN + H+ -> NADP + FMNH2 in the cytosol. FMNH2:NADP+ oxidoreductase (EC 1.5.1.29), no gene assigned.

glycolysis V (Pyrococcus)
- ADP + D-Glucose -> AMP + D-glucose-6-phosphate in the cytosol. ADP:D-glucose 6-phosphotransferase (EC 2.7.1.147), no gene assigned.

Limonene and pinene degradation
- H2O + NAD + Perillaldehyde -> NADH + 2 H+ + Perillic acid in the cytosol. Aldehyde:NAD+ oxidoreductase (EC 1.2.1.3), no gene assigned.

Biosynthesis of ansamycins
- ribose-5-phosphate + Aminofructose 6-phosphate -> Sedoheptulose7-phosphate + Iminoerythrose 4-phosphate in the cytosol. sedoheptulose-7-phosphate:D-glyceraldehyde-3-phosphate (EC 2.2.1.1), no gene assigned.

Biosynthesis of vancomycin group antibiotics
- H+ + Pyridoxamine phosphate + dTDP 1-ester with (6R)-5,6-dihydro-4-hydroxy-6-methyl-5-oxo-2H-pyran <-> Pyridoxal phosphate + dTDP-3-amino-2,3,6-trideoxy-D-threo-hexopyranos-4-ulose in the cytosol. rxn04480, no gene assigned.

Naphthalene degradation
- NADH + H+ + 1-Naphthaldehyde -> NAD + 1-Naphthalenemethanol in the cytosol. alcohol:NAD+ oxidoreductase (EC 1.1.1.1), no gene assigned.
- NADH + H+ + 2-Naphthaldehyde -> NAD + (2-Naphthyl)methanol in the cytosol. alcohol:NAD+ oxidoreductase (EC 1.1.1.1), no gene assigned.

Metabolism of xenobiotics by cytochrome P450
- NADP + 1,2-Dihydronaphthalene-1,2-diol -> NADPH + H+ + 1,2-Naphthalenediol in the cytosol. 1,2-Dihydronaphthalene-1,2-diol dehydrogenase (EC 1.3.1.20), no gene assigned.

Arachidonic acid metabolism
- 2 GSH + 5(S)-HPETE -> H2O + Oxidized glutathione + 5-HETE in the cytosol. Glutathione: 5-HPETE oxidoreductase (EC 1.11.1.9), no gene assigned.
- 2 GSH + 15(S)-HPETE -> H2O + Oxidized glutathione + 15(S)-HETE in the cytosol. Glutathione: 15-HPETE oxidoreductase (EC 1.11.1.9), no gene assigned.

colanic acid building blocks biosynthesis
- GDP-4-dehydro-D-rhamnose <-> GDP-4-keto-6-L-deoxygalactose in the cytosol. rxn04865 (EC 1.1.1.271), no gene assigned.

long-chain fatty acid activation
- ATP + CoA + H+ + Myristic acid -> PPi + AMP + Myristoyl-CoA in the cytosol. fatty-acid--CoA ligase (tetradecanoate) (EC 6.2.1.3), no gene assigned.

N-Glycan biosynthesis
- GDP-mannose + Dolichyl phosphate <-> GDP + Dolichyl phosphate D-mannose in the cytosol. GDPmannose:dolichyl-phosphate O-beta-D-mannosyltransferase (EC 2.4.1.83), no gene assigned.

S-adenosyl-L-methionine cycle I
- S-Ribosylhomocysteine -> Homocysteine + 4-5-dihydroxy-2-3-pentanedione in the cytosol. S-(5-deoxy-D-ribos-5-yl)-L-homocysteine homocysteine-lyase (EC 4.4.1.21), no gene assigned.

Ether lipid metabolism
- Acyl-CoA + 1-Alkyl-sn-glycero-3-phosphate -> CoA + 2-Acyl-1-alkyl-sn-glycero-3-phosphate in the cytosol. Acetyl-CoA:1-alkyl-sn-glycero-3-phosphate 2-O-acetyltransferase (EC 2.3.1.51), no gene assigned.

Glycosphingolipid biosynthesis - ganglio series
- H2O + GM2 -> N-Acetyl-D-chondrosamine + GM3 in the cytosol. N-Acetyl-D-galactosaminyl-(N-acetylneuraminyl)-D-galactosyl-D- (EC 3.2.1.52), no gene assigned.

Penicillin and cephalosporin biosynthesis
- H2O + Penam -> H+ + Penicilloic acid in the cytosol. Penicillin hydrolase (EC 3.5.2.6), no gene assigned.

UREA CYCLE
- 2 ATP + NH3 + H2CO3 -> 2 ADP + Phosphate + H+ + Carbamoylphosphate in the cytosol. rxn07456 (EC 6.3.5.5), no gene assigned.

vancomycin resistance I
- H2O + Ala-Ala <-> 2 D-Alanine in the cytosol. D-Ala-D-Ala dipeptidase (EC 3.4.13.22, 3.4.17.14), no gene assigned.

Biosynthesis of unsaturated fatty acids
- NADPH + H+ + 3-Oxostearoyl-CoA -> NADP + 3-Hydroxystearoyl-CoA in the cytosol. rxn07573 (EC 1.1.1.-), no gene assigned.

enterobacterial common antigen biosynthesis
- UDP-N-acetylglucosamine + Undecaprenylphosphate <-> UMP + Undecaprenyl diphospho N-acetyl-glucosamine in the cytosol. UDP-N-acetylglucosamine:undecaprenylphosphate N-acetylglucosamine -1-phosphate transferase (EC 2.7.8.33), no gene assigned.

superpathway of cytosolic glycolysis (plants), pyruvate dehydrogenase and TCA cycle
- NAD + CoA + 2-Oxoglutarate -> NADH + CO2 + Succinyl-CoA in the cytosol. 2-Oxogluterate dehydrogenase (EC 1.2.4.2, 1.8.1.4, 2.3.1.61), no gene assigned.

superpathway of fatty acid biosynthesis II (plant)
- NADH + H+ + (2E)-Hexadecenoyl-[acp] -> NAD + Palmitoyl-ACP in the cytosol. enoyl-[acyl-carrier-protein] reductase (NADH) (n-C16:0) (EC 1.3.1.9), no gene assigned.
- H2O + Palmitoyl-ACP -> H+ + Palmitate + ACP in the cytosol. fatty-acyl-ACP hydrolase (EC 3.1.2.14), no gene assigned.

palmitate biosynthesis I (animals and fungi)
- NADPH + H+ + (2E)-Hexadecenoyl-[acp] -> NADP + Palmitoyl-ACP in the cytosol. enoyl-[acyl-carrier-protein] reductase (NADPH) (n-C16:0) (EC 1.3.1.10), no gene assigned.

superpathway of branched chain amino acid biosynthesis
- NADPH + H+ + 2-Aceto-2-hydroxybutanoate -> NADP + 2,3-Dihydroxy-3-methylvalerate in the cytosol. ketol-acid reductoisomerase (2-Acetolactate) (EC 1.1.1.86), no gene assigned.

spermine and spermidine degradation I
- Acetyl-CoA + Spermidine -> CoA + H+ + N1-Acetylspermidine in the cytosol. Spermidine acetyltransferase (EC 2.3.1.57), no gene assigned.

superpathway of phospholipid biosynthesis I (bacteria)
- Glycerol-3-phosphate + strcoa -> CoA + 1-octadecanoyl-sn-glycerol 3-phosphate in the cytosol. stearoyl-glycerol-3-phosphate O-acyltransferase (EC 2.3.1.15), no gene assigned.

Flavone and flavonol biosynthesis
- H2O + Luteolin 7-O-[beta-D-glucuronosyl-(1->2)-beta-D-glucuronide]-4'-O-beta-D- glucuronide -> Glucuronate + Luteolin 7-O-beta-D-diglucuronide in the cytosol. beta-D-glucuronoside glucuronosohydrolase (EC 3.2.1.31), no gene assigned.

1,5-anhydrofructose degradation
- NADPH + H+ + 1,5-Anhydro-D-fructose -> NADP + 1,5-Anhydro-D-mannitol in the cytosol. 1,5-anhydro-D-mannitol:NADP+ oxidoreductase (EC 1.1.1.292), no gene assigned.

Drug metabolism - cytochrome P450
- NADPH + O2 + Tamoxifen -> H2O + NADP + Tamoxifen N-oxide in the cytosol. tamoxifen,NADPH:oxygen oxidoreductase (N-oxide-forming) (EC 1.14.13.8), no gene assigned.

sulfide oxidation III (persulfide dioxygenase)
- H2O + O2 + S-Sulfanylglutathione -> GSH + Sulfite in the cytosol. S-sulfanylglutathione:oxygen oxidoreductase (EC 1.13.11.18), no gene assigned.

ketogluconate metabolism
- NADP + L-Sorbosonate <-> NADPH + H+ + 2,5-diketo-D-gluconate in the cytosol. 2-dehydro-L-idonate:NADP+ 5-oxidoreductase (EC 1.1.1.274), no gene assigned.

ATP biosynthesis
- ADP [cytosol] + Phosphate [cytosol] + 4 H+ [extracellularC] -> H2O [cytosol] + ATP [cytosol] + 3 H+ [cytosol]. ATP synthase (four protons for one ATP) (periplasm) (EC 3.6.3.14, 7.1.2.2), no gene assigned.

L-leucine degradation I
- ADP + Phosphate + Isovaleryl-CoA -> ATP + CoA + Isovaleric acid in the cytosol. 4-Methyl-2-oxopentanoate:NAD+ oxidoreductase (EC 1.2.1.25), no gene assigned.